Biosynthesis of various siderophores - Phyllobacterium sp. 628
KEGG pathway phyl00975
Organism: Phyllobacterium sp. 628 (Prokaryotes > Bacteria > Alphaproteobacteria > Phyllobacterium)
The steps and any description are KEGG's general ones. This genome's genes are matched to them by orthology.
Class: Metabolism > Biosynthesis of other secondary metabolites

[Aerobactin biosynthesis, lysine => aerobactin (module M00918, partly present)]
1. L-Lysine => N6-Hydroxy-L-lysine. L-Lysine + Oxygen + NADPH + H+ <=> N6-Hydroxy-L-lysine + NADP+ + H2O (R00448, EC 1.14.13.59). Catalysed by lysine N6-hydroxylase: HB779_01090.
2. N6-Hydroxy-L-lysine => N6-Acetyl-N6-hydroxy-L-lysine. Acetyl-CoA + N6-Hydroxy-L-lysine <=> CoA + N6-Acetyl-N6-hydroxy-L-lysine (R03168, EC 2.3.1.102). Catalysed by acetyl CoA:N6-hydroxylysine acetyl transferase: HB779_01105.
3. N6-Acetyl-N6-hydroxy-L-lysine + Citrate => N2-Citryl-N6-acetyl-N6-hydroxy-L-lysine. Reaction R10090. No gene is listed for this step.
4. N2-Citryl-N6-acetyl-N6-hydroxy-L-lysine => Aerobactin. Reaction R10091. No gene is listed for this step.

[Compounds on the reference map, across all species]
L-Glutamate; L-Lysine; L-Serine; L-Ornithine; Putrescine; Citrate; 3,4-Dihydroxybenzoate; Spermidine; L-Aspartate 4-semialdehyde; D-Ornithine; 1,3-Diaminopropane; O-Phospho-L-serine; N6-Hydroxy-L-lysine; Cadaverine; 3-Dehydroshikimate; L-2,4-Diaminobutanoate; L-2,3-Diaminopropanoate; N6-Acetyl-N6-hydroxy-L-lysine; Aerobactin; Deferoxamine; N2-Citryl-N6-acetyl-N6-hydroxy-L-lysine; 3,4-Dihydroxybenzoyl-[aryl-carrier protein]; (3,4-Dihydroxybenzoyl)adenylate; N-Citryl-spermidine; N1-(3,4-Dihydroxybenzoyl)-N8-citryl spermidine; N-[(2S)-2-Amino-2-carboxyethyl]-L-glutamate; N8,N'8-Citryl-bis(spermidine); N1-(3,4-Dihydroxybenzoyl)-N8,N'8-citryl-bis(spermidine); 2-[(L-Alanin-3-ylcarbamoyl)methyl]-2-hydroxybutanedioate; 2-[(2-Aminoethylcarbamoyl)methyl]-2-hydroxybutanedioate; 2-[(L-Alanin-3-ylcarbamoyl)methyl]-3-(2-aminoethylcarbamoyl)-2-hydroxypropanoate; Staphyloferrin B; N5-Citryl-D-ornithine; Staphyloferrin A; Petrobactin; N-Hydroxyputrescine; Pre-putrebactin; Putrebactin; N1-Hydroxy-N1-succinylputrescine; N1-Hydroxy-N1-succinylcadaverine; Bisucaberin B; Bisucaberin; O-Citrylserine; N-Citryl-ethanolamine; Diaminobutyryl-citryl-ethanolamine; alpha-Ketoglutaryl-diaminobutyryl-citryl-ethanolamine; Diaminobutyryl-citryl-ethanolamino-alpha-ketoglutarate; Achromobactin; Vibrioferrin; 4-[[(3S)-4-Amino-3-hydroxybutyl]-hydroxyamino]-4-oxobutanoic acid; Alcaligin; N-Hydroxycadaverine; Desferrioxamine G1; Desferrioxamine E; N4-Hydroxy-1-aminopropane; N4-Acetyl-N4-hydroxy-1-aminopropane; N1-Citryl-N4-acetyl-N4-hydroxy-1-aminopropane; Schizokinen; Rhizobactin 1021; Alanyl-O-citryl-aminoehanol; N-Hydroxy-N-acetylcadaverine; Rhizoferrin; N-Citryputrescine; N-Citrylornithine; Pre-alcaligin
